Pathway: Starch and sucrose metabolism - Providencia manganoxydans
KEGG pathway pmag00500
Organism: Providencia manganoxydans (Prokaryotes > Bacteria > Enterobacteria > Providencia)
Genes are placed on KEGG's reference pathway by orthology. The organism may not use every step.
Only part of this genome's gene assignments is listed here.
Class: Metabolism > Carbohydrate metabolism

## Glycogen biosynthesis, glucose-1P => glycogen/starch (module M00854, complete in this genome)
Step 1: D-Glucose 1-phosphate => UDP-glucose. UTP + D-Glucose 1-phosphate <=> Diphosphate + UDP-glucose (R00289, EC 2.7.7.9). Catalysed by UTP--glucose-1-phosphate uridylyltransferase: galU (JI723_04290), galU (JI723_09685).
Step 2: UDP-glucose => Amylose. Reaction R00292.
Step 3: From the substrate of step 1: D-Glucose 1-phosphate => ADP-glucose. ATP + D-Glucose 1-phosphate <=> Diphosphate + ADP-glucose (R00948, EC 2.7.7.27). Catalysed by glucose-1-phosphate adenylyltransferase: glgC (JI723_05955), glgC (JI723_07640).
Step 4: ADP-glucose => Amylose. ADP-glucose + Amylose <=> ADP + Amylose (R02421, EC 2.4.1.21). Catalysed by starch synthase: glgA (JI723_01315).
Step 5: Amylose <=> Starch (R02110, EC 2.4.1.18). Catalysed by 1,4-alpha-glucan branching enzyme: glgB (JI723_01320).

## Glycogen degradation, glycogen => glucose-6P (module M00855, partly present)
Step 1: Starch => D-Glucose 1-phosphate. Starch + Orthophosphate <=> Amylose + D-Glucose 1-phosphate (R02111, EC 2.4.1.1). Catalysed by glycogen phosphorylase: glgP (JI723_05950); glycogen debranching enzyme: glgX (JI723_07635).
Step 2: D-Glucose 1-phosphate <=> D-Glucose 6-phosphate (R08639, EC 5.4.2.2). Catalysed by phosphoglucomutase: pgm (JI723_13755).

## Further reactions
  beta-D-Glucose 1-phosphate <=> D-Glucose 6-phosphate (R11310, EC 5.4.2.6). Catalysed by beta-phosphoglucomutase: pgmB (JI723_05010).
  D-Glucose 6-phosphate <=> D-Fructose 6-phosphate (R00771, EC 5.3.1.9). Catalysed by glucose-6-phosphate isomerase: pgi (JI723_02310).
  alpha,alpha-Trehalose => alpha,alpha'-Trehalose 6-phosphate. alpha,alpha-Trehalose + Protein N(pi)-phospho-L-histidine <=> alpha,alpha'-Trehalose 6-phosphate + Protein histidine (R02780, EC 2.7.1.201). Catalysed by sugar PTS system EIIA component: crr (JI723_07460); trehalose PTS system EIIBC or EIIBCA component: treB (JI723_05020).
  Cellobiose => 6-Phospho-beta-D-glucosyl-(1,4)-D-glucose. Protein N(pi)-phospho-L-histidine + Cellobiose <=> Protein histidine + 6-Phospho-beta-D-glucosyl-(1,4)-D-glucose (R11172, EC 2.7.1.205). Catalysed by cellobiose PTS system EIIA component: chbA (JI723_15635); cellobiose PTS system EIIB component: JI723_15645; cellobiose PTS system EIIC component: chbC (JI723_15640).
  6-Phospho-beta-D-glucosyl-(1,4)-D-glucose => D-Glucose 6-phosphate + D-Glucose. 6-Phospho-beta-D-glucosyl-(1,4)-D-glucose + H2O <=> D-Glucose + D-Glucose 6-phosphate (R00839, EC 3.2.1.86). Catalysed by 6-phospho-beta-glucosidase: JI723_15625; 6-phospho-beta-glucosidase: ascB (JI723_01645).
  Starch => D-Glucose. Starch + H2O <=> D-Glucose + Starch (R01790, EC 3.2.1.3). Catalysed by glucoamylase: JI723_01170.
  Maltose => Maltose 6'-phosphate. Protein N(pi)-phospho-L-histidine + Maltose <=> Protein histidine + Maltose 6'-phosphate (R04111, EC 2.7.1.208). Catalysed by sugar PTS system EIIA component: crr.
  Dextrin => D-Glucose. Dextrin + H2O <=> D-Glucose + Dextrin (R01791, EC 3.2.1.3). Catalysed by glucoamylase: JI723_01170.
  Sucrose => D-Glucose + D-Fructose. Sucrose + H2O <=> D-Fructose + D-Glucose (R00801, EC 3.2.1.26). Catalysed by beta-fructofuranosidase: JI723_05255.
  D-Fructose => D-Fructose 6-phosphate. ATP + D-Fructose <=> ADP + D-Fructose 6-phosphate (R00760, EC 2.7.1.4). Catalysed by fructokinase: mak (JI723_03725), JI723_05260.
  Sucrose 6-phosphate => D-Fructose + D-Glucose 6-phosphate. Sucrose 6-phosphate + H2O <=> D-Fructose + D-Glucose 6-phosphate (R03921, EC 3.2.1.26). Catalysed by beta-fructofuranosidase: JI723_05255.
  UDP-glucose => Cellulose. UDP-glucose + Cellulose <=> UDP + Cellulose (R02889, EC 2.4.1.12). Catalysed by cellulose synthase (UDP-forming): bcsA (JI723_04315).

## Modules complete in this genome
  Glycogen biosynthesis, glucose-1P => glycogen/starch (M00854)
